# Peptidoglycan biosynthesis - Serratia plymuthica AS9
KEGG pathway srr00550
Organism: Serratia plymuthica AS9 (Prokaryotes > Bacteria > Enterobacteria > Serratia)
The steps and any description are KEGG's general ones. This genome's genes are matched to them by orthology.
Class: Metabolism > Glycan biosynthesis and metabolism

Peptidoglycan is a macromolecule made of long aminosugar strands cross-linked by short peptides. It forms the cell wall in bacteria surrounding the cytoplasmic membrane. The glycan strands are typically comprised of repeating N-acetylglucosamine (GlcNAc) and N-acetylmuramic acid (MurNAc) disaccharides. Each MurNAc is linked to a peptide of three to five amino acid residues. Disaccharide subunits are first assembled on the cytoplasmic side of the bacterial membrane on a polyisoprenoid anchor (lipid I and II). Polymerization of disaccharide subunits by transglycosylases and cross-linking of glycan strands by transpeptidases occur on the other side of the membrane. Bacterial cell wall biosynthesis inhibitors form a major class of antibiotics.

Reactions:
- UDP-N-acetyl-alpha-D-glucosamine => UDP-N-acetyl-3-(1-carboxyvinyl)-D-glucosamine. Phosphoenolpyruvate + UDP-N-acetyl-alpha-D-glucosamine <=> UDP-N-acetyl-3-(1-carboxyvinyl)-D-glucosamine + Orthophosphate (R00660, EC 2.5.1.7). Catalysed by UDP-N-acetylglucosamine 1-carboxyvinyltransferase: SerAS9_4459.
- UDP-N-acetyl-3-(1-carboxyvinyl)-D-glucosamine => UDP-N-acetylmuramate. UDP-N-acetylmuramate + NAD+ <=> UDP-N-acetyl-3-(1-carboxyvinyl)-D-glucosamine + NADH + H+ (R03191, EC 1.3.1.98). Catalysed by UDP-N-acetylmuramate dehydrogenase: SerAS9_0223.
- UDP-N-acetylmuramate => UDP-N-acetylmuramoyl-L-alanine. ATP + UDP-N-acetylmuramate + L-Alanine <=> ADP + Orthophosphate + UDP-N-acetylmuramoyl-L-alanine (R03193, EC 6.3.2.8). Catalysed by UDP-N-acetylmuramate--alanine ligase: SerAS9_0696.
- UDP-N-acetylmuramoyl-L-alanine => UDP-N-acetylmuramoyl-L-alanyl-D-glutamate. ATP + UDP-N-acetylmuramoyl-L-alanine + D-Glutamate <=> ADP + Orthophosphate + UDP-N-acetylmuramoyl-L-alanyl-D-glutamate (R02783, EC 6.3.2.9). Catalysed by UDP-N-acetylmuramoylalanine--D-glutamate ligase: SerAS9_0693.
- UDP-N-acetylmuramoyl-L-alanyl-gamma-D-glutamyl-L-lysine + D-Alanyl-D-alanine => UDPMurNAc(oyl-L-Ala-D-gamma-Glu-L-Lys-D-Ala-D-Ala). ATP + UDP-N-acetylmuramoyl-L-alanyl-gamma-D-glutamyl-L-lysine + D-Alanyl-D-alanine <=> ADP + Orthophosphate + UDPMurNAc(oyl-L-Ala-D-gamma-Glu-L-Lys-D-Ala-D-Ala) (R04573, EC 6.3.2.10). Catalysed by UDP-N-acetylmuramoyl-tripeptide--D-alanyl-D-alanine ligase: SerAS9_0691.
- UDPMurNAc(oyl-L-Ala-D-gamma-Glu-L-Lys-D-Ala-D-Ala) + di-trans,poly-cis-Undecaprenyl phosphate => MurAc(oyl-L-Ala-D-gamma-Glu-L-Lys-D-Ala-D-Ala)-diphospho-undecaprenol. UDPMurNAc(oyl-L-Ala-D-gamma-Glu-L-Lys-D-Ala-D-Ala) + di-trans,poly-cis-Undecaprenyl phosphate <=> UMP + MurAc(oyl-L-Ala-D-gamma-Glu-L-Lys-D-Ala-D-Ala)-diphospho-undecaprenol (R05629, EC 2.7.8.13). Catalysed by phospho-N-acetylmuramoyl-pentapeptide-transferase: SerAS9_0692.
- MurAc(oyl-L-Ala-D-gamma-Glu-L-Lys-D-Ala-D-Ala)-diphospho-undecaprenol => Undecaprenyl-diphospho-N-acetylmuramoyl-(N-acetylglucosamine)-L-alanyl-gamma-D-glutamyl-L-lysyl-D-alanyl-D-alanine. MurAc(oyl-L-Ala-D-gamma-Glu-L-Lys-D-Ala-D-Ala)-diphospho-undecaprenol + UDP-N-acetyl-alpha-D-glucosamine <=> Undecaprenyl-diphospho-N-acetylmuramoyl-(N-acetylglucosamine)-L-alanyl-gamma-D-glutamyl-L-lysyl-D-alanyl-D-alanine + UDP (R05662, EC 2.4.1.227). Catalysed by UDP-N-acetylglucosamine--N-acetylmuramyl-(pentapeptide) pyrophosphoryl-undecaprenol N-acetylglucosamine transferase: SerAS9_0695.
- UDP-N-acetylmuramoyl-L-alanyl-D-glutamate => UDP-N-acetylmuramoyl-L-alanyl-gamma-D-glutamyl-meso-2,6-diaminopimelate. ATP + UDP-N-acetylmuramoyl-L-alanyl-D-glutamate + meso-2,6-Diaminoheptanedioate <=> ADP + Orthophosphate + UDP-N-acetylmuramoyl-L-alanyl-gamma-D-glutamyl-meso-2,6-diaminopimelate (R02788, EC 6.3.2.13). Catalysed by UDP-N-acetylmuramoyl-L-alanyl-D-glutamate--2,6-diaminopimelate ligase: SerAS9_0690.
- UDP-N-acetylmuramoyl-L-alanyl-gamma-D-glutamyl-meso-2,6-diaminopimelate + D-Alanyl-D-alanine => UDP-N-acetylmuramoyl-L-alanyl-D-glutamyl-6-carboxy-L-lysyl-D-alanyl-D-alanine. ATP + UDP-N-acetylmuramoyl-L-alanyl-gamma-D-glutamyl-meso-2,6-diaminopimelate + D-Alanyl-D-alanine <=> ADP + Orthophosphate + UDP-N-acetylmuramoyl-L-alanyl-D-glutamyl-6-carboxy-L-lysyl-D-alanyl-D-alanine (R04617, EC 6.3.2.10). Catalysed by UDP-N-acetylmuramoyl-tripeptide--D-alanyl-D-alanine ligase: SerAS9_0691.
- UDP-N-acetylmuramoyl-L-alanyl-D-glutamyl-6-carboxy-L-lysyl-D-alanyl-D-alanine + di-trans,poly-cis-Undecaprenyl phosphate => Undecaprenyl-diphospho-N-acetylmuramoyl-L-alanyl-D-glutamyl-meso-2,6-diaminopimeloyl-D-alanyl-D-alanine. UDP-N-acetylmuramoyl-L-alanyl-D-glutamyl-6-carboxy-L-lysyl-D-alanyl-D-alanine + di-trans,poly-cis-Undecaprenyl phosphate <=> UMP + Undecaprenyl-diphospho-N-acetylmuramoyl-L-alanyl-D-glutamyl-meso-2,6-diaminopimeloyl-D-alanyl-D-alanine (R05630, EC 2.7.8.13). Catalysed by phospho-N-acetylmuramoyl-pentapeptide-transferase: SerAS9_0692.
- Undecaprenyl-diphospho-N-acetylmuramoyl-L-alanyl-D-glutamyl-meso-2,6-diaminopimeloyl-D-alanyl-D-alanine => Undecaprenyl-diphospho-N-acetylmuramoyl-(N-acetylglucosamine)-L-alanyl-D-glutamyl-meso-2,6-diaminopimeloyl-D-alanyl-D-alanine. Undecaprenyl-diphospho-N-acetylmuramoyl-L-alanyl-D-glutamyl-meso-2,6-diaminopimeloyl-D-alanyl-D-alanine + UDP-N-acetyl-alpha-D-glucosamine <=> Undecaprenyl-diphospho-N-acetylmuramoyl-(N-acetylglucosamine)-L-alanyl-D-glutamyl-meso-2,6-diaminopimeloyl-D-alanyl-D-alanine + UDP (R05032, EC 2.4.1.227). Catalysed by UDP-N-acetylglucosamine--N-acetylmuramyl-(pentapeptide) pyrophosphoryl-undecaprenol N-acetylglucosamine transferase: SerAS9_0695.
- UDP-N-acetyl-3-(1-carboxyvinyl)-D-glucosamine => UDP-N-acetylmuramate. UDP-N-acetylmuramate + NADP+ <=> UDP-N-acetyl-3-(1-carboxyvinyl)-D-glucosamine + NADPH + H+ (R03192, EC 1.3.1.98). Catalysed by UDP-N-acetylmuramate dehydrogenase: SerAS9_0223.
- D-Alanine <=> D-Alanyl-D-alanine. ATP + 2 D-Alanine <=> ADP + Orthophosphate + D-Alanyl-D-alanine (R01150, EC 6.3.2.4). Catalysed by D-alanine-D-alanine ligase: SerAS9_0697, SerAS9_1336.
- trans,trans-Farnesyl diphosphate => di-trans,poly-cis-Undecaprenyl diphosphate. trans,trans-Farnesyl diphosphate + 8 Isopentenyl diphosphate <=> di-trans,poly-cis-Undecaprenyl diphosphate + 8 Diphosphate (R06447, EC 2.5.1.31). Catalysed by undecaprenyl diphosphate synthase: SerAS9_3974.
- di-trans,poly-cis-Undecaprenyl diphosphate => di-trans,poly-cis-Undecaprenyl phosphate. di-trans,poly-cis-Undecaprenyl diphosphate + H2O <=> di-trans,poly-cis-Undecaprenyl phosphate + Orthophosphate (R05627, EC 3.6.1.27). Catalysed by undecaprenyl-diphosphatase: SerAS9_4402; undecaprenyl-diphosphatase: SerAS9_1607.

Other genes on the map:
- SerAS9_4445: Monofunctional biosynthetic peptidoglycan transglycosylase [K03814; EC 2.4.99.28]
- SerAS9_4703: penicillin-binding protein, 1A family [K05366; EC 2.4.99.28, 3.4.16.4]
- SerAS9_4188: penicillin-binding protein 1B [K05365; EC 2.4.99.28, 3.4.16.4]
- SerAS9_3818: penicillin-binding protein 1C [K05367; EC 2.4.99.28]
- SerAS9_1173: penicillin-binding protein 2 [K05515; EC 3.4.16.4]
- SerAS9_2316: penicillin-binding protein 2 [K05515; EC 3.4.16.4]
- SerAS9_0689: Peptidoglycan glycosyltransferase [K03587; EC 3.4.16.4]
- SerAS9_2317: Peptidoglycan glycosyltransferase [K03587; EC 3.4.16.4]
- SerAS9_1170: Beta-lactamase [K07258; EC 3.4.16.4]
- SerAS9_2632: Beta-lactamase [K07258; EC 3.4.16.4]
- SerAS9_1601: Beta-lactamase [K07258; EC 3.4.16.4]
- SerAS9_0419: D-alanyl-D-alanine carboxypeptidase/D-alanyl-D-alanine-endopeptidase [K07259; EC 3.4.16.4, 3.4.21.-]
